# Predicted complex CIAO2A-NEIL2-PLA2G6
Organism: Homo sapiens
Complex Portal accession: CPX-21182

Components:
- PLA2G6 (85/88 kDa calcium-independent phospholipase A2, UniProt O60733)
- NEIL2 (Endonuclease 8-like 2, UniProt Q969S2)
- CIAO2A (Cytosolic iron-sulfur assembly component 2A, UniProt Q9H5X1)

hu.MAP: huMAP3_15134.1
Evidence: machine learning method evidence used in automatic assertion (ECO:0008004)